L-methionine biosynthesis via salvage pathway in Fictibacillus phosphorivorans

Class: Amino-acid biosynthesis. Proteins placed by automatic annotation (unreviewed entries).

Sub-pathway: S-methyl-5-thio-alpha-D-ribose 1-phosphate from S-methyl-5'-thioadenosine (hydrolase route)
Step 1 of 2: adenosylhomocysteine nucleosidase (EC 3.2.2.9); methylthioadenosine nucleosidase (EC 3.2.2.16). Genes: mtnN (ABE65_014690, A0A160IPF5), mtnN (AWM68_16525, A0A163S9V8)
  S-methyl-5'-thioadenosine + H2O = 5-(methylsulfanyl)-D-ribose + adenine [RHEA:13617]
  S-adenosyl-L-homocysteine + H2O = S-(5-deoxy-D-ribos-5-yl)-L-homocysteine + adenine [RHEA:17805]
  5'-deoxyadenosine + H2O = 5-deoxy-D-ribose + adenine [RHEA:29859]
Step 2 of 2: S-methyl-5-thioribose kinase (EC 2.7.1.100). Genes: mtnK (ABE65_007225, A0A160IS08), mtnK (AWM68_04270, A0A161RXG3)
  5-(methylsulfanyl)-D-ribose + ATP = 5-(methylsulfanyl)-alpha-D-ribose 1-phosphate + ADP + H(+) [RHEA:22312]

Sub-pathway: L-methionine from S-methyl-5-thio-alpha-D-ribose 1-phosphate
Step 1 of 6: S-methyl-5-thioribose-1-phosphate isomerase (EC 5.3.1.23). Genes: mtnA (AWM68_04265, A0A165P9Z1), mtnA (ABE65_007220, A0A168VWQ1)
  5-(methylsulfanyl)-alpha-D-ribose 1-phosphate = 5-(methylsulfanyl)-D-ribulose 1-phosphate [RHEA:19989]
Step 2 of 6: methylthioribulose 1-phosphate dehydratase (EC 4.2.1.109). Genes: mtnB (AWM68_04295, A0A161TSM0), mtnB (ABE65_007255, A0A168VWS4)
  5-(methylsulfanyl)-D-ribulose 1-phosphate = 5-methylsulfanyl-2,3-dioxopentyl phosphate + H2O [RHEA:15549]
Step 3 of 6: 2,3-diketo-5-methylthiopentyl-1-phosphate enolase (EC 5.3.2.5). Genes: mtnW (ABE65_007245, A0A160IKE6), mtnW (AWM68_04285, A0A163SNS5)
  5-methylsulfanyl-2,3-dioxopentyl phosphate = 2-hydroxy-5-methylsulfanyl-3-oxopent-1-enyl phosphate [RHEA:18769]
Step 4 of 6: 2-hydroxy-3-keto-5-methylthiopentenyl-1-phosphate phosphatase (EC 3.1.3.87). Genes: mtnX (ABE65_007250, A0A160IKN6), mtnX (AWM68_04290, A0A165PA05)
  2-hydroxy-5-methylsulfanyl-3-oxopent-1-enyl phosphate + H2O = 1,2-dihydroxy-5-(methylsulfanyl)pent-1-en-3-one + phosphate [RHEA:14481]
Step 5 of 6: acireductone dioxygenase (Ni(2+)-requiring) (EC 1.13.11.53); acireductone dioxygenase (Fe(2+)-requiring) (EC 1.13.11.54). Genes: mtnD (ABE65_007260, A0A160IL76)
  1,2-dihydroxy-5-(methylsulfanyl)pent-1-en-3-one + O2 = 3-(methylsulfanyl)propanoate + CO + formate + 2 H(+) [RHEA:14161]
  1,2-dihydroxy-5-(methylsulfanyl)pent-1-en-3-one + O2 = 4-methylsulfanyl-2-oxobutanoate + formate + 2 H(+) [RHEA:24504]
Step 5 of 6: acireductone dioxygenase (Fe(2+)-requiring) (EC 1.13.11.54); acireductone dioxygenase (Ni(2+)-requiring) (EC 1.13.11.53). Genes: mtnD (AWM68_04300, A0A163SNT5)
  1,2-dihydroxy-5-(methylsulfanyl)pent-1-en-3-one + O2 = 4-methylsulfanyl-2-oxobutanoate + formate + 2 H(+) [RHEA:24504]
  1,2-dihydroxy-5-(methylsulfanyl)pent-1-en-3-one + O2 = 3-(methylsulfanyl)propanoate + CO + formate + 2 H(+) [RHEA:14161]

Not placed at a step:
Other members. Genes: ABE65_015745 (A0A160IS82), AWM68_10685 (A0A163Q8G7)
